mRNA surveillance pathway - Amphiprion ocellaris (clown anemonefish)
KEGG pathway aoce03015
Organism: Amphiprion ocellaris (clown anemonefish) (Eukaryotes > Animals > Fishes > other Teleostei)
The steps and any description are KEGG's general ones. This genome's genes are matched to them by orthology.
Class: Genetic Information Processing > Translation

The mRNA surveillance pathway is a quality control mechanism that detects and degrades abnormal mRNAs. These pathways include nonsense-mediated mRNA decay (NMD), nonstop mRNA decay (NSD), and no-go decay (NGD). NMD is a mechanism that eliminates mRNAs containing premature translation-termination codons (PTCs). In vertebrates, PTCs trigger efficient NMD when located upstream of an exon junction complex (EJC). Upf3, together with Upf1 and Upf2, may signal the presence of the PTC to the 5'end of the transcript, resulting in decapping and rapid exonucleolytic digestion of the mRNA. In the NSD pathway, which targets mRNAs lacking termination codons, the ribosome is believed to translate through the 3' untranslated region and stall at the end of the poly(A) tail. NSD involves an eRF3-like protein, Ski7p, which is hypothesized to bind the empty A site of the ribosome and recruit the exosome to degrade the mRNA from the 3' end. NGD targets mRNAs with stalls in translation elongation for endonucleolytic cleavage in a process involving the Dom34 and Hbs1 proteins.

Interactions and regulation (reference wiring, genes placed by orthology):
- ncbp1 binds ncbp2 and 111566864 [UPF1]/111573882 [UPF1].
- nudt21 binds cpsf6/111574613 [CPSF6_7].
- clp1 binds pcf11.
- The complex of fip1l1b + cpsf3/111565927 [CPSF3] + cpsf2 + cpsf1 + cpsf4 binds the complex of wdr82/111568125 [WDR82]/129347243 [WDR82] + ppp1cc group (ppp1cc, ppp1cab, ppp1caa, 111573267 [PPP1C], 111578332 [PPP1C], 111582709 [PPP1C]) + ssu72.
- nxf1a binds nxt2.
- sympk binds the complex of cstf1 + cstf2 + cstf3.
- msi2b group (msi2b, dazap1, msi1b, 111574306 [MSI], 111577856 [MSI]) binds pabpc1a group (pabpc1a, pabpc4, 111575041 [PABPC], 111588341 [PABPC]).
- etf1a binds the complex of 111566864 [UPF1]/111573882 [UPF1] + upf2 + upf3b/upf3a.
- The complex of 111566864 [UPF1]/111573882 [UPF1] + upf2 + upf3b/upf3a binds gspt1/gspt1l.
- gspt1/gspt1l binds pabpc1a group.
- smg1 binds ppp2cab group (ppp2cab, ppp2r1bb, ppp2r2ab, ppp2r2d, ppp2r2ca, ppp2r2aa, ppp2r2ba, ppp2r3a, ppp2r3b, ppp2r3c, ppp2r5d, ppp2r5eb, ppp2r5cb, ppp2r5a, ppp2r5b, 111583211 [PPP2C], 111586466 [PPP2C], 111583656 [PPP2R2], 111563446 [PPP2R3], 111588647 [PPP2R5]) and smg7.
- smg1 activates 111566864 [UPF1]/111573882 [UPF1] by phosphorylation and binding.
- smg7 binds smg5 and 111566864 [UPF1]/111573882 [UPF1].
- smg5 binds 111566864 [UPF1]/111573882 [UPF1].
- ppp2cab group binds smg5 and smg6.
- smg6 binds 111566864 [UPF1]/111573882 [UPF1].
- hbs1l binds pelo.

Genes:
- rnmt (111587989): mRNA cap guanine-N7 methyltransferase [K00565; EC 2.1.1.56]
- etf1a (111577467): peptide chain release factor subunit 1 [K03265]
- gspt1 (111571593): peptide chain release factor subunit 3 [K03267]
- gspt1l (111586070): peptide chain release factor subunit 3 [K03267]
- ppp2r1bb (111587249): serine/threonine-protein phosphatase 2A 65 kDa regulatory subunit A beta isoform [K03456]
- ppp2r2ab (111566040): serine/threonine-protein phosphatase 2A 55 kDa regulatory subunit B alpha isoform-like [K04354]
- ppp2r2d (111566887): serine/threonine-protein phosphatase 2A 55 kDa regulatory subunit B delta isoform [K04354]
- ppp2r2ca (111567099): serine/threonine-protein phosphatase 2A 55 kDa regulatory subunit B gamma isoform-like [K04354]
- ppp2r2aa (111580365): serine/threonine-protein phosphatase 2A 55 kDa regulatory subunit B alpha isoform [K04354]
- 111583656: serine/threonine-protein phosphatase 2A 55 kDa regulatory subunit B beta isoform isoform X1 [K04354]
- ppp2r2ba (111588039): serine/threonine-protein phosphatase 2A 55 kDa regulatory subunit B beta isoform isoform X1 [K04354]
- 111583211: serine/threonine-protein phosphatase 2A catalytic subunit alpha isoform-like isoform X1 [K04382; EC 3.1.3.16]
- ppp2cab (111583947): serine/threonine-protein phosphatase 2A catalytic subunit alpha isoform [K04382; EC 3.1.3.16]
- 111586466: serine/threonine-protein phosphatase 2A catalytic subunit beta isoform [K04382; EC 3.1.3.16]
- sympk (111563289): symplekin [K06100]
- ppp1cc (111567166): serine/threonine-protein phosphatase PP1-gamma catalytic subunit A [K06269; EC 3.1.3.16]
- ppp1cab (111568695): protein phosphatase 1, catalytic subunit, alpha isozyme b [K06269; EC 3.1.3.16]
- 111573267: serine\/threonine-protein phosphatase PP1-beta catalytic subunit-like [K06269; EC 3.1.3.16]
- 111578332: serine\/threonine-protein phosphatase PP1-beta catalytic subunit-like [K06269; EC 3.1.3.16]
- 111582709: serine\/threonine-protein phosphatase PP1-beta catalytic subunit [K06269; EC 3.1.3.16]
- ppp1caa (111587839): protein phosphatase 1, catalytic subunit, alpha isozyme a [K06269; EC 3.1.3.16]
- pelo (111568687): protein pelota [K06965]
- smg1 (111578285): serine/threonine-protein kinase SMG1 isoform X1 [K08873; EC 2.7.11.1]
- smg6 (111586291): protein SMG6 [K11124; EC 3.1.-.-]
- smg5 (111577923): protein SMG5 [K11125]
- 111563446: serine/threonine-protein phosphatase 2A regulatory subunit B'' subunit alpha-like [K11583]
- ppp2r3a (111569596): serine/threonine-protein phosphatase 2A regulatory subunit B'' subunit alpha-like isoform X1 [K11583]
- ppp2r3b (111580926): serine/threonine-protein phosphatase 2A regulatory subunit B'' subunit beta-like isoform X1 [K11583]
- ppp2r3c (111581682): serine/threonine-protein phosphatase 2A regulatory subunit B'' subunit gamma [K11583]
- ppp2r5d (111564016): serine/threonine-protein phosphatase 2A 56 kDa regulatory subunit delta isoform isoform X1 [K11584]
- ppp2r5eb (111568811): serine/threonine-protein phosphatase 2A 56 kDa regulatory subunit epsilon isoform isoform X1 [K11584]
- ppp2r5cb (111573797): serine/threonine-protein phosphatase 2A 56 kDa regulatory subunit gamma isoform-like isoform X1 [K11584]
- ppp2r5a (111587152): serine/threonine-protein phosphatase 2A 56 kDa regulatory subunit alpha isoform [K11584]
- ppp2r5b (111588382): serine/threonine-protein phosphatase 2A 56 kDa regulatory subunit beta isoform [K11584]
- 111588647: serine/threonine-protein phosphatase 2A 56 kDa regulatory subunit gamma isoform isoform X1 [K11584]
- acin1b (111567476): apoptotic chromatin condensation inducer in the nucleus [K12875]
- acin1a (111577976): apoptotic chromatin condensation inducer in the nucleus [K12875]
- rbm8a (111579103): RNA-binding protein 8A [K12876]
- magoh (111576146): protein mago nashi [K12877]
- alyref (111565382): THO complex subunit 4 [K12881]
- 111575058: THO complex subunit 4 [K12881]
- ncbp1 (111578488): nuclear cap-binding protein subunit 1 [K12882]
- ncbp2 (111571027): nuclear cap-binding protein subunit 2 [K12883]
- eif4a3 (111563951): eukaryotic initiation factor 4A-III [K13025; EC 5.6.2.7]
- fus (111579601): RNA-binding protein FUS [K13098]
- taf15 (111585121): RNA-binding protein FUS [K13098]
- pnn (111576932): pinin [K13114]
- pabpc1a (111569381): polyadenylate-binding protein [K13126]
- 111575041: polyadenylate-binding protein [K13126]
- pabpc4 (111578472): polyadenylate-binding protein [K13126]
- 111588341: polyadenylate-binding protein [K13126]
- srrm1 (111578473): serine/arginine repetitive matrix protein 1 [K13171]
- rngtt (111563460): mRNA-capping enzyme isoform X1 [K13917; EC 2.7.7.50, 3.6.1.74]
- nxf1a (111576375): nuclear RNA export factor 1 [K14284]
- nxt2 (111583180): NTF2-related export protein 2 [K14285]
- pym1 (111572125): partner of Y14 and mago [K14294]
- casc3 (111579313): protein CASC3 [K14323]
- sap18 (111566553): histone deacetylase complex subunit SAP18 [K14324]
- 111567712: RNA-binding protein with serine-rich domain 1 [K14325]
- 111571607: RNA-binding protein with serine-rich domain 1-B-like isoform X2 [K14325]
- 111566864: regulator of nonsense transcripts 1 [K14326; EC 5.6.2.5, 5.6.2.3]
- 111573882: regulator of nonsense transcripts 1 [K14326; EC 5.6.2.5, 5.6.2.3]
- upf2 (111585440): regulator of nonsense transcripts 2 [K14327]
- upf3b (111570103): regulator of nonsense transcripts 3 [K14328]
- upf3a (111584060): regulator of nonsense transcripts 3 [K14328]
- papolg (111574677): poly(A) polymerase gamma [K14376; EC 2.7.7.19]
- 111587917: poly(A) polymerase type 3-like [K14376; EC 2.7.7.19]
- 111568096: polyadenylate-binding protein 2 [K14396]
- pabpn1 (111579350): polyadenylate-binding protein 2 [K14396]
- pabpn1l (111588397): polyadenylate-binding protein 2 [K14396]
- nudt21 (111577789): cleavage and polyadenylation specificity factor subunit 5 [K14397]
- cpsf6 (111571443): cleavage and polyadenylation specificity factor subunit 6/7 [K14398]
- 111574613: cleavage and polyadenylation specificity factor subunit 6/7 [K14398]
- clp1 (111576498): polyribonucleotide 5'-hydroxyl-kinase Clp1 isoform X2 [K14399; EC 2.7.1.78]
- pcf11 (111584357): pre-mRNA cleavage complex 2 protein Pcf11 [K14400]
- cpsf1 (111564275): cleavage and polyadenylation specificity factor subunit 1 [K14401]
- cpsf2 (111571789): cleavage and polyadenylation specificity factor subunit 2 [K14402]
- 111565927: cleavage and polyadenylation specificity factor subunit 3 [K14403; EC 3.1.27.-]
- cpsf3 (111587228): cleavage and polyadenylation specificity factor subunit 3 [K14403; EC 3.1.27.-]
- cpsf4 (111570327): cleavage and polyadenylation specificity factor subunit 4 [K14404]
- fip1l1b (111569819): pre-mRNA 3'-end-processing factor FIP1 [K14405]
- cstf1 (111588451): cleavage stimulation factor subunit 1 [K14406]
- cstf2 (111573939): cleavage stimulation factor subunit 2 [K14407]
- cstf3 (111576959): cleavage stimulation factor subunit 3 [K14408]
- smg7 (111580485): protein SMG7 [K14409]
- msi2b (111571762): RNA-binding protein Musashi [K14411]
- 111574306: RNA-binding protein Musashi [K14411]
- 111577856: RNA-binding protein Musashi [K14411]
- dazap1 (111582777): RNA-binding protein Musashi [K14411]
- msi1b (129349116): RNA-binding protein Musashi [K14411]
- hbs1l (111587821): elongation factor 1 alpha-like protein [K14416]
- 111568125: WD repeat-containing protein 82-like [K14962]
- wdr82 (111585424): WD repeat-containing protein 82 [K14962]
- 129347243: COMPASS component SWD2 [K14962]
- ssu72 (111574346): RNA polymerase II subunit A C-terminal domain phosphatase SSU72 [K15544; EC 3.1.3.16]
- ddx19a (111562732): ATP-dependent RNA helicase DDX19A [K18655; EC 5.6.2.7]
- ddx19b (111587876): ATP-dependent RNA helicase DDX19B [K18655; EC 5.6.2.7]
- gle1 (111585561): nucleoporin GLE1 [K18723]
- tardbpa (111573234): TAR DNA-binding protein 43 [K23600]
- tardbpb (111579909): TAR DNA-binding protein 43 [K23600]
